A KEGG organism pathway
Organism: Candidatus Planktophila vernalis (Prokaryotes > Bacteria > Actinomycetota > Planktophila)
Derived from the reference map by orthology, which does not show that the pathway is active here.

[Genes]
- A7sIIA15_01615: UDP-GlcNAc:undecaprenyl-phosphate GlcNAc-1-phosphate transferase [K02851; EC 2.7.8.33, 2.7.8.35]
- A7sIIA15_06490: UDP-GlcNAc:undecaprenyl-phosphate GlcNAc-1-phosphate transferase [K02851; EC 2.7.8.33, 2.7.8.35]

This pathway is O-Antigen repeat unit biosynthesis - Candidatus Planktophila vernalis.
KEGG pathway pvn00542
Class: Metabolism > Glycan biosynthesis and metabolism
